Organism: Brachyspira pilosicoli 95/1000. Proteins placed by automatic annotation (unreviewed entries).

Member: UDP-glucose--hexose-1-phosphate uridylyltransferase (EC 2.7.7.12). Genes: galT (BP951000_0738, D8IC64)
  alpha-D-galactose 1-phosphate + UDP-alpha-D-glucose = alpha-D-glucose 1-phosphate + UDP-alpha-D-galactose [RHEA:13989]
Member: UDP-glucose 4-epimerase (EC 5.1.3.2). Genes: galE (BP951000_0432, D8IBB2)
  UDP-alpha-D-glucose = UDP-alpha-D-galactose [RHEA:22168]
Other members. Genes: galT (BP951000_0091, D8I9Y3)

Pathway: galactose metabolism (carbohydrate metabolism) in Brachyspira pilosicoli 95/1000.
